polyisoprenoid biosynthesis

Organism: Camptotheca acuminata
Source: CacuminataCyc enzyme list, placed on PMN pathways by enzyme name (computationally predicted pathway/genome database)

Reactions in order:
1. geranyl diphosphate + 3-methylbut-3-en-1-yl diphosphate => (2E,6E)-farnesyl diphosphate + diphosphate (EC 2.5.1.10; FPPSYN-RXN)
   enzyme: farnesyl diphosphate synthase, encoded by CACGENE09200
2. (2E,6E)-farnesyl diphosphate + 3-methylbut-3-en-1-yl diphosphate => 2-cis,6-trans,10-trans-geranylgeranyl diphosphate + diphosphate (EC 2.5.1; RXN0-5180)
   no enzyme is linked to this step in the database
3. a di-trans, poly-cis-polyisoprenyl diphosphate + 3-methylbut-3-en-1-yl diphosphate => diphosphate + a di-trans, poly-cis-polyisoprenyl diphosphate (EC 2.5.1; UPPSYN-RXN)
   no enzyme is linked to this step in the database
   follows step 1
4. an all-trans-polyisoprenyl diphosphate + 3-methylbut-3-en-1-yl diphosphate => an all-trans-polyisoprenyl diphosphate + diphosphate (EC 2.5.1; OPPSYN-RXN)
   no enzyme is linked to this step in the database
   follows step 1

Genes (1): CACGENE09200

Identifier: PWYQT-4449
Pathway class: Cofactor, Carrier, and Vitamin Biosynthesis
Linked pathways: geranyl diphosphate -> geranyl diphosphate biosynthesis; all-trans-nonaprenyl diphosphate -> plastoquinol-9 biosynthesis I

Summary (from the reference record of this pathway):
General Information: Polyisoprenoid alcohols, such as polyisoprenols, are ubiquitous (even though they can be minor components) in membranes of most living organisms from bacteria, plants and mammals. They are hydrophobic linear polymers, consisting of up to twenty isoprene residues or a hundred carbon atoms (or many more in plants especially), linked head-to-tail, with a hydroxy group at one end (α-residue) and a hydrogen atom at the other (ω-end). In, polyprenols the α-residue has a double bond, which distinguishes them from the a dolichols (or dihydropolyprenols) where the double bond in the α-residue is hydroxylated. Polyisoprenoid alcohols are further differentiated by the geometrical configuration of the double bonds into three subgroups: (i) ω-di-trans-poly-cis-α, ω-tri-trans-poly-cis-α (rubber) (both subgroups are represented by the a cis,trans-polyisoprenyl diphosphate branch of this pathway), and ω-all-trans-α (an all-trans-polyisoprenyl diphosphate branch). For many years, it was assumed that polyprenols were only present in bacteria and plants, especially photosynthetic tissues, whereas dolichols were found in mammals or yeasts, but it is now known that dolichols can also occur at low levels in bacteria and plants and polyprenols in animal cells. Within a given species, components of one chain-length may predominate, but other homologues are usually present. The chain length of the main polyisoprenoid alcohols varies from 11 isoprene units in eubacteria, to 16 or 17 in Drosophila, 15 and 16 in yeasts, 19 in hamsters and 20 in pigs and humans. In plants, the range is from 8 to 22 units, but some species of plant have an additional class of polyprenols with up to 5000 units (rubbers [PMID 10803889]). In tissues, polyisoprenoid alcohols can be present in the free form, esterified with acetate or fatty acids, phosphorylated or monoglycosylated phosphorylated (various forms), depending on species and tissue. In Arabidopsis and many other higher plants, one of the most common trans-polyisoprenol is all-trans-nonaprenyl diphosphate, which contains nine isoprene units and is essential in the biosynthesis of plant quinones, such as ubiquinone-9 (UQ-9) and plastoquinone-9 (PQ-9) [PMID 12437513]. Plastoquinone and ubiquinone are known to be major prenylquinones in plants. Plastoquinone is essential for photosynthetic electron transfer in the chloroplast and ubiquinone is essential for respiratory electron transfer in the mitochondrion. Both quinones have the isoprenylated tail in the quinone structure moiety and the length of the prenyl side chain differs between species. Most plants possess nine or 10 units of the isoprenoid side chain of plastoquinone and ubiquinone: Arabidopsis contains PQ-9 and UQ-9. Two polyprenyl diphosphate synthases catalyzing this reaction have been identified in Arabidopsis (SPS1 and SPS2). SPS1 was shown to catalyze the formation of a range of polyprenyl diphosphate products when incubated in the presence of isopentenyl diphosphate and (2E,6E)-farnesyl diphosphate or geranylgeranyl diphosphate [PMID 15653808].
